# Peroxisome - Parelusimicrobium proximum
KEGG pathway pprx04146
Organism: Parelusimicrobium proximum (Prokaryotes > Bacteria > Elusimicrobiota > Parelusimicrobium)
Projected from a reference pathway through KEGG orthologs, so not all of it need apply to this organism.
Only part of this genome's gene assignments is listed here.
Class: Cellular Processes > Transport and catabolism

Peroxisomes are essential organelles that play a key role in redox signalling and lipid homeostasis. They contribute to many crucial metabolic processes such as fatty acid oxidation, biosynthesis of ether lipids and free radical detoxification. The biogenesis of peroxisomes starts with the early peroxins PEX3, PEX16 and PEX19 and proceeds via several steps. The import of membrane proteins into peroxisomes needs PEX19 for recognition, targeting and insertion via docking at PEX3. Matrix proteins in the cytosol are recognized by peroxisomal targeting signals (PTS) and transported to the docking complex at the peroxisomal membrane. Peroxisomes' deficiencies lead to severe and often fatal inherited peroxisomal disorders (PD). PDs are usually classified in two groups. The first group is disorders of peroxisome biogenesis which include Zellweger syndrome, and the second group is single peroxisomal enzyme deficiencies.

Genes:
Dip518_000475: long-chain acyl-CoA synthetase [K01897; EC 6.2.1.3]
